# Protein translocation > endoplasmic reticulum > co-translational insertion system > accessory component TPR7

Organism: Chara braunii
Source: MapMan bin assignment (PLAZA 5.0)

Genes assigned to this bin (1):
- CBR_g30778

Identifier: 23.3.1.6
Parent bin: Protein translocation > endoplasmic reticulum > co-translational insertion system
